# Folate biosynthesis - Ziziphus jujuba (Chinese jujube)
KEGG pathway zju00790
Organism: Ziziphus jujuba (Chinese jujube) (Eukaryotes > Plants > Eudicots > Buckthorn family)
The steps and any description are KEGG's general ones. This genome's genes are matched to them by orthology.
Class: Metabolism > Metabolism of cofactors and vitamins

## Molybdenum cofactor biosynthesis, GTP => molybdenum cofactor (module M00880, complete in this genome)
Step 1: GTP => (8S)-3',8-Cyclo-7,8-dihydroguanosine 5'-triphosphate. GTP + S-Adenosyl-L-methionine + Reduced acceptor <=> (8S)-3',8-Cyclo-7,8-dihydroguanosine 5'-triphosphate + 5'-Deoxyadenosine + L-Methionine + Acceptor (R09394, EC 4.1.99.22). Catalysed by GTP 3',8-cyclase: 107435446.
Step 2: (8S)-3',8-Cyclo-7,8-dihydroguanosine 5'-triphosphate => Precursor Z. (8S)-3',8-Cyclo-7,8-dihydroguanosine 5'-triphosphate + H2O <=> Precursor Z + Diphosphate (R11372, EC 4.6.1.17). Catalysed by cyclic pyranopterin monophosphate synthase: 107423651.
Step 3: Precursor Z => Molybdopterin. Precursor Z + 2 Thiocarboxy-[sulfur-carrier protein] <=> Molybdopterin + 2 Sulfur-carrier protein (R09395, EC 2.8.1.12). Catalysed by molybdopterin synthase catalytic subunit: 107410323.
Step 4: Molybdopterin => Adenylated molybdopterin. ATP + Molybdopterin <=> Diphosphate + Adenylated molybdopterin (R09726, EC 2.7.7.75). Catalysed by gephyrin: 107432224.
Step 5: Adenylated molybdopterin => Molybdoenzyme molybdenum cofactor. Adenylated molybdopterin + Molybdate <=> Molybdoenzyme molybdenum cofactor + AMP + H2O (R09735, EC 2.10.1.1). Catalysed by gephyrin: 107432224.

## Tetrahydrofolate biosynthesis, GTP => THF (module M00126, partly present)
Step 1: GTP => Formamidopyrimidine nucleoside triphosphate. GTP + H2O <=> Formamidopyrimidine nucleoside triphosphate (R00428, EC 3.5.4.16). Catalysed by GTP cyclohydrolase IA: 107426726.
Step 2: Formamidopyrimidine nucleoside triphosphate => 2,5-Diaminopyrimidine nucleoside triphosphate. Formamidopyrimidine nucleoside triphosphate + H2O <=> 2,5-Diaminopyrimidine nucleoside triphosphate + Formate (R05046, EC 3.5.4.16). Catalysed by GTP cyclohydrolase IA: 107426726.
Step 3: 2,5-Diaminopyrimidine nucleoside triphosphate <=> 2,5-Diamino-6-(5'-triphosphoryl-3',4'-trihydroxy-2'-oxopentyl)-amino-4-oxopyrimidine (R05048, EC 3.5.4.16). Catalysed by GTP cyclohydrolase IA: 107426726.
Step 4: 2,5-Diamino-6-(5'-triphosphoryl-3',4'-trihydroxy-2'-oxopentyl)-amino-4-oxopyrimidine => 7,8-Dihydroneopterin 3'-triphosphate. 7,8-Dihydroneopterin 3'-triphosphate + H2O <=> 2,5-Diamino-6-(5'-triphosphoryl-3',4'-trihydroxy-2'-oxopentyl)-amino-4-oxopyrimidine (R04639, EC 3.5.4.16). Catalysed by GTP cyclohydrolase IA: 107426726.
Step 5: 7,8-Dihydroneopterin 3'-triphosphate => Dihydroneopterin phosphate. Reaction R04638. No gene is listed for this step.
Step 6: Dihydroneopterin phosphate => 7,8-Dihydroneopterin. Reaction R04621. No gene is listed for this step.
* Alternative to steps 5-6: 7,8-Dihydroneopterin 3'-triphosphate => 7,8-Dihydroneopterin. 7,8-Dihydroneopterin 3'-triphosphate + 3 H2O <=> 7,8-Dihydroneopterin + 3 Orthophosphate (R04620, EC 3.1.3.1). Catalysed by alkaline phosphatase D: 107416061.
Step 7: 7,8-Dihydroneopterin => 6-(Hydroxymethyl)-7,8-dihydropterin. Reaction R03504. No gene is listed for this step.
Step 8: 6-(Hydroxymethyl)-7,8-dihydropterin => 6-Hydroxymethyl-7,8-dihydropterin diphosphate. ATP + 6-(Hydroxymethyl)-7,8-dihydropterin <=> AMP + 6-Hydroxymethyl-7,8-dihydropterin diphosphate (R03503, EC 2.7.6.3). Catalysed by 2-amino-4-hydroxy-6-hydroxymethyldihydropteridine diphosphokinase / dihydropteroate synthase: 107429058.
Step 9: From the product of step 7: 6-(Hydroxymethyl)-7,8-dihydropterin => Dihydropteroate. 6-(Hydroxymethyl)-7,8-dihydropterin + 4-Aminobenzoate <=> Dihydropteroate + H2O (R03066, EC 2.5.1.15). Catalysed by 2-amino-4-hydroxy-6-hydroxymethyldihydropteridine diphosphokinase / dihydropteroate synthase: 107429058.
Step 10: From the product of step 8: 6-Hydroxymethyl-7,8-dihydropterin diphosphate => Dihydropteroate. 6-Hydroxymethyl-7,8-dihydropterin diphosphate + 4-Aminobenzoate <=> Diphosphate + Dihydropteroate (R03067, EC 2.5.1.15). Catalysed by 2-amino-4-hydroxy-6-hydroxymethyldihydropteridine diphosphokinase / dihydropteroate synthase: 107429058.
Step 11: Dihydropteroate => Dihydrofolate. ATP + Dihydropteroate + L-Glutamate <=> ADP + Orthophosphate + Dihydrofolate (R02237, EC 6.3.2.12, 6.3.2.17). Catalysed by folylpolyglutamate synthase: 107413199, 107431592; dihydrofolate synthase: 107414572.
Step 12: Dihydrofolate <=> Tetrahydrofolate. Tetrahydrofolate + NAD+ <=> Dihydrofolate + NADH + H+ (R00936, EC 1.5.1.3). Catalysed by dihydrofolate reductase / thymidylate synthase: 107403693, 107405872. Alternatively: Tetrahydrofolate + NADP+ <=> Dihydrofolate + NADPH + H+ (R00939, EC 1.5.1.3). Catalysed by dihydrofolate reductase / thymidylate synthase: 107403693, 107405872.

## Further reactions
* GTP => 2,5-Diamino-6-(5-phospho-D-ribosylamino)pyrimidin-4(3H)-one. GTP + 4 H2O <=> Formate + 2,5-Diamino-6-(5-phospho-D-ribosylamino)pyrimidin-4(3H)-one + 2 Orthophosphate (R00425, EC 3.5.4.25). Catalysed by 3,4-dihydroxy 2-butanone 4-phosphate synthase / GTP cyclohydrolase II: 107405106, 107427625.
* Dihydrofolate <=> Folate. Dihydrofolate + NAD+ <=> Folate + NADH + H+ (R02235, EC 1.5.1.3). Catalysed by dihydrofolate reductase / thymidylate synthase: 107403693, 107405872.
* Folate => Tetrahydrofolate. Tetrahydrofolate + 2 NAD+ <=> Folate + 2 NADH + 2 H+ (R00937, EC 1.5.1.3). Catalysed by dihydrofolate reductase / thymidylate synthase: 107403693, 107405872.
* Tetrahydrofolate <=> THF-L-glutamate. ATP + Tetrahydrofolate + L-Glutamate <=> ADP + Orthophosphate + THF-L-glutamate (R00942, EC 6.3.2.17). Catalysed by folylpolyglutamate synthase: 107413199, 107431592.
* Folate => Tetrahydrofolate. Tetrahydrofolate + 2 NADP+ <=> Folate + 2 NADPH + 2 H+ (R00940, EC 1.5.1.3). Catalysed by dihydrofolate reductase / thymidylate synthase: 107403693, 107405872.
* Dihydrofolate <=> Folate. Dihydrofolate + NADP+ <=> Folate + NADPH + H+ (R02236, EC 1.5.1.3). Catalysed by dihydrofolate reductase / thymidylate synthase: 107403693, 107405872.
* 6-Pyruvoyltetrahydropterin => 6-Lactoyl-5,6,7,8-tetrahydropterin. 6-Lactoyl-5,6,7,8-tetrahydropterin + NADP+ <=> 6-Pyruvoyltetrahydropterin + NADPH + H+ (R04285, EC 1.1.1.184). Catalysed by carbonyl reductase 1: 107406898, 107423505.
* 4a-Hydroxytetrahydrobiopterin => Dihydrobiopterin. 4a-Hydroxytetrahydrobiopterin <=> Dihydrobiopterin + H2O (R04734, EC 4.2.1.96). Catalysed by 4a-hydroxytetrahydrobiopterin dehydratase: 107413499.
* Sepiapterin => 7,8-Dihydrobiopterin. 7,8-Dihydrobiopterin + NADP+ <=> Sepiapterin + NADPH + H+ (R02975, EC 1.1.1.184). Catalysed by carbonyl reductase 1: 107406898, 107423505.
* Molybdoenzyme molybdenum cofactor => Thio-molybdenum cofactor. Molybdoenzyme molybdenum cofactor + L-Cysteine + Reduced acceptor + H+ <=> Thio-molybdenum cofactor + L-Alanine + H2O + Acceptor (R11583, EC 2.8.1.9). Catalysed by molybdenum cofactor sulfurtransferase: 107417969.
* Chorismate => 4-Amino-4-deoxychorismate. Chorismate + L-Glutamine <=> 4-Amino-4-deoxychorismate + L-Glutamate (R01716, EC 2.6.1.85). Catalysed by para-aminobenzoate synthetase: 107413642.
* 4-Amino-4-deoxychorismate => 4-Aminobenzoate. 4-Amino-4-deoxychorismate <=> 4-Aminobenzoate + Pyruvate (R05553, EC 4.1.3.38). Catalysed by 4-amino-4-deoxychorismate lyase: 107432513.
* THF-polyglutamate <=> THF-polyglutamate. ATP + THF-polyglutamate(n) + L-Glutamate <=> ADP + Orthophosphate + THF-polyglutamate(n+1) (R04241, EC 6.3.2.17). Catalysed by folylpolyglutamate synthase: 107413199, 107431592.
* THF-polyglutamate => Tetrahydrofolate. THF-polyglutamate + (n-1) H2O <=> Tetrahydrofolate + (n-1) L-Glutamate (R04242, EC 3.4.19.9). Catalysed by gamma-glutamyl hydrolase: 107403905.

## Other genes on the map
* [EC:3.1.3.1]

## Modules complete in this genome
* Molybdenum cofactor biosynthesis, GTP => molybdenum cofactor (M00880)
